UDP-alpha-D-glucuronate biosynthesis in Acholeplasma hippikon

Class: Nucleotide-sugar biosynthesis. Proteins placed by automatic annotation (unreviewed entries).

Sub-pathway: UDP-alpha-D-glucuronate from UDP-alpha-D-glucose
Step 1 of 1: UDP-glucose 6-dehydrogenase (EC 1.1.1.22). Genes: ugd (NCTC10172_01354, A0A449BLH0)
  UDP-alpha-D-glucose + 2 NAD(+) + H2O = UDP-alpha-D-glucuronate + 2 NADH + 3 H(+) [RHEA:23596]
